# Ascorbate and aldarate metabolism - Legionella spiritensis
KEGG pathway lss00053
Organism: Legionella spiritensis (Prokaryotes > Bacteria > other Gammaproteobacteria > Legionella)
Projected from a reference pathway through KEGG orthologs, so not all of it need apply to this organism.
Class: Metabolism > Carbohydrate metabolism

[UDP-GlcA/GalA biosynthesis, UDP-Glc => UDP-GlcA => UDP-GalA (module M00999, complete in this genome)]
1) UDP-glucose => UDP-glucuronate. UDP-glucose + H2O + 2 NAD+ <=> UDP-glucuronate + 2 NADH + 2 H+ (R00286, EC 1.1.1.22). Catalysed by UDPglucose 6-dehydrogenase: ugd (NCTC12082_00955).
2) UDP-glucuronate <=> UDP-D-galacturonate (R01385, EC 5.1.3.6). Catalysed by UDP-glucuronate 4-epimerase: capI (NCTC12082_00146).

[Further reactions]
- D-Glucuronolactone <=> D-Glucarate. D-Glucuronolactone + NAD+ + 2 H2O <=> D-Glucarate + NADH + H+ (R02957, EC 1.2.1.3). Catalysed by aldehyde dehydrogenase (NAD+): puuC (NCTC12082_00629).
- 2,5-Dioxopentanoate <=> 2-Oxoglutarate. 2,5-Dioxopentanoate + NADP+ + H2O <=> 2-Oxoglutarate + NADPH + H+ (R00264, EC 1.2.1.3). Catalysed by aldehyde dehydrogenase (NAD+): puuC.

[Modules complete in this genome]
- UDP-GlcA/GalA biosynthesis, UDP-Glc => UDP-GlcA => UDP-GalA (M00999)
